Pathway: Pentose and glucuronate interconversions - Streptomyces goshikiensis
KEGG pathway sgk00040
Organism: Streptomyces goshikiensis (Prokaryotes > Bacteria > Actinomycetota > Streptomyces)
The steps and any description are KEGG's general ones. This genome's genes are matched to them by orthology.
Class: Metabolism > Carbohydrate metabolism

[Reactions]
UDP-glucose <=> UDP-glucuronate. UDP-glucose + H2O + 2 NAD+ <=> UDP-glucuronate + 2 NADH + 2 H+ (R00286, EC 1.1.1.22). Catalysed by UDPglucose 6-dehydrogenase: PET44_13185.
D-Xylulose <=> D-Xylulose 5-phosphate. ATP + D-Xylulose <=> ADP + D-Xylulose 5-phosphate (R01639, EC 2.7.1.17). Catalysed by xylulokinase: PET44_10915.
D-Glucose 1-phosphate => UDP-glucose. UTP + D-Glucose 1-phosphate <=> Diphosphate + UDP-glucose (R00289, EC 2.7.7.9). Catalysed by UTP--glucose-1-phosphate uridylyltransferase: galU (PET44_13785).
D-Xylose => D-Xylonolactone. D-Xylose + NAD+ <=> D-Xylonolactone + NADH + H+ (R01429, EC 1.1.1.121, 1.1.1.175). Catalysed by D-xylose 1-dehydrogenase (NADP+, D-xylono-1,5-lactone-forming): PET44_30985.
D-Xylose => D-Xylonolactone. D-Xylose + NADP+ <=> D-Xylonolactone + NADPH + H+ (R01430, EC 1.1.1.179). Catalysed by D-xylose 1-dehydrogenase (NADP+, D-xylono-1,5-lactone-forming): PET44_30985.
D-Ribulose 5-phosphate <=> D-Xylulose 5-phosphate (R01529, EC 5.1.3.1). Catalysed by ribulose-phosphate 3-epimerase: rpe (PET44_06275).
